Reactions with no subsystem in Eggerthella lenta 28B
Subsystem of AGORA2 Eggerthella lenta 28B, a genome-scale metabolic model of Eggerthella lenta 28B, version 2.01. It holds 14 reactions and 122 genes.

- ADP [cytosol] + 4 H+ [extracellular space] + phosphate [cytosol] => ATP [cytosol] + H2O [cytosol] + 3 H+ [cytosol]. ATP synthase (four protons for one ATP) (EC 3.6.3.14), encoded by unknown gene and (Eggerthella_lenta_28B.CDS.693_CDS or Eggerthella_lenta_28B.CDS.693) and (Eggerthella_lenta_28B.CDS.694 or Eggerthella_lenta_28B.CDS.694_CDS) and (Eggerthella_lenta_28B.CDS.695 or Eggerthella_lenta_28B.CDS.695_CDS) and unknown gene and (Eggerthella_lenta_28B.CDS.696 or Eggerthella_lenta_28B.CDS.696_CDS) and unknown gene and (Eggerthella_lenta_28B.CDS.697_CDS or Eggerthella_lenta_28B.CDS.697) and unknown gene. MetaNetX MNXR81785.
- 2 H+ [cytosol] + 0.5 O2 [cytosol] + Ubiquinol-8 [cytosol] => H2O [cytosol] + 2 H+ [extracellular space] + Ubiquinone-8 [cytosol]. cytochrome oxidase bd (ubiquinol-8: 2 protons) (EC 1.10.3.14), encoded by ((Eggerthella_lenta_28B.CDS.2265 or Eggerthella_lenta_28B.CDS.2265_CDS) and (Eggerthella_lenta_28B.CDS.2264 or Eggerthella_lenta_28B.CDS.2264_CDS)) or ((Eggerthella_lenta_28B.CDS.385 or Eggerthella_lenta_28B.CDS.2611_CDS or Eggerthella_lenta_28B.CDS.3010 or Eggerthella_lenta_28B.CDS.2604_CDS or Eggerthella_lenta_28B.CDS.3010_CDS or Eggerthella_lenta_28B.CDS.2604 or Eggerthella_lenta_28B.CDS.385_CDS or Eggerthella_lenta_28B.CDS.2611) and unknown gene and (Eggerthella_lenta_28B.CDS.384_CDS or Eggerthella_lenta_28B.CDS.3009 or Eggerthella_lenta_28B.CDS.384 or Eggerthella_lenta_28B.CDS.3015_CDS or Eggerthella_lenta_28B.CDS.3009_CDS or Eggerthella_lenta_28B.CDS.3076_CDS or Eggerthella_lenta_28B.CDS.3076 or Eggerthella_lenta_28B.CDS.3015 or Eggerthella_lenta_28B.CDS.2605 or Eggerthella_lenta_28B.CDS.2605_CDS) and unknown genes. MetaNetX MNXR55178.
- 2 H+ [cytosol] + Menaquinol 8 [cytosol] + 0.5 O2 [cytosol] => H2O [cytosol] + 2 H+ [extracellular space] + Menaquinone 8 [cytosol]. cytochrome oxidase bd (menaquinol-8: 2 protons) (EC 1.10.3.12), encoded by (Eggerthella_lenta_28B.CDS.2265 or Eggerthella_lenta_28B.CDS.2265_CDS) or (Eggerthella_lenta_28B.CDS.2264_CDS or Eggerthella_lenta_28B.CDS.2264). MetaNetX MNXR68616.
- 0.0030965 10-Formyltetrahydrofolate + 0.0030965 2-Demethylmenaquinone 8 + 0.0030965 5-Methyltetrahydrofolate + 0.0030965 acyl carrier protein + 0.025011 Peptidoglycan polymer (n subunits) + 0.0030965 Adenosylcobalamin + 0.42793 L-alanine + 0.0030965 S-Adenosyl-L-methionine + 0.2467 L-arginine + 0.20083 L-asparagine + 0.20083 L-aspartate + 40.1102 ATP + 0.0030965 calcium(2+) + 0.0030965 Chloride + 0.010648 cardiolipin (tetraoctadecanoyl, n-C18:0) + 0.010648 cardiolipin (14-methyl-hexadecanoyl, anteiso-C17) + 0.010648 cardiolipin (15-methyl-hexadecanoyl, iso-C17) + 0.0030965 CoA + 0.0030965 Co2+ + 0.084104 CTP + 0.0030965 Cu2+ + 0.076147 L-cysteine + 0.011541 dATP + 0.020495 dCTP + 0.020495 dGTP + DNA replication + 0.011541 dTTP + 0.0030965 FAD + 0.0030965 Fe2+ + 0.0030965 Fe3+ + 0.21909 L-glutamine + 0.21909 L-glutamate + 0.50987 Glycine + 0.001806 glycerol teichoic acid (n=45), linked, unsubstituted + 0.001806 glycerol teichoic acid (n=45), linked, D-ala substituted + 0.001806 glycerol teichoic acid (n=45), linked, glucose substituted + 0.0030965 Reduced glutathione + 0.13541 GTP + 35.5403 H2O + 0.079264 L-histidine + 0.2418 L-isoleucine + 0.0030965 potassium + 0.37539 L-leucine + 0.28544 L-lysine + 0.1278 L-methionine + 0.0030965 magnesium + 0.0030965 Mn2+ + 0.0030965 Menaquinone 8 + 0.0030965 NAD+ + 0.0030965 NADP+ + 0.010648 phosphatidylethanolamine (dioctadecanoyl, n-C18:0) + 0.010648 Phosphatidylethanolamine (14-methyl-hexadecanoyl, anteiso-C17) + 0.010648 Phosphatidylethanolamine (15-methyl-hexadecanoyl, iso-C17) + 0.010648 Phosphatidylglycerol (dioctadecanoyl, n-C18:0) + 0.010648 Phosphatidylglycerol (14-methyl-hexadecanoyl, anteiso-C17) + 0.010648 Phosphatidylglycerol (15-methyl-hexadecanoyl, iso-C17) + 0.15452 L-phenylalanine + 0.0030965 Protoheme + 0.18435 L-proline + Protein biosynthesis + 0.0030965 Putrescine + 0.0030965 Pyridoxal 5-phosphate + 0.0030965 Ubiquinone-8 + 0.0030965 Riboflavin + RNA transcription + 0.17946 L-serine + 0.0030965 Siroheme + 0.0030965 sulfate + 0.0030965 Spermidine + 0.001885 minor teichoic acid (acetylgalactosamine glucose phosphate, n=30) + 0.001806 teichuronic acid (GlcA + GalNac, 45 repeating unit) + 0.0030965 5,6,7,8-Tetrahydrofolate + 0.0030965 Thiamine diphosphate + 0.21107 L-threonine + 0.047202 L-tryptophan + 0.12068 L-tyrosine + 0.025011 Undecaprenyl diphosphate + 0.001806 UDP-D-glucuronate + 0.090832 UTP + 0.35223 L-valine + 0.0030965 Zinc => 0.025011 Peptidoglycan polymer (n-1 subunits) + 40 ADP + 0.0030965 apoprotein + Produced biomass + 0.0030965 Cobinamide + 0.0030965 5,6-Dimethylbenzimidazole + 40 H+ + 39.9969 phosphate + 0.48459 Diphosphate in the cytosol. bio1, no gene assigned.
- Dimethyl sulfoxide + Menaquinol 8 => Dimethyl sulfide + H2O + Menaquinone 8 in the cytosol. Dimethyl sulfoxide reductase (Menaquinol 8) (EC 1.8.5.3), encoded by (Eggerthella_lenta_28B.CDS.1143_CDS or Eggerthella_lenta_28B.CDS.1406 or Eggerthella_lenta_28B.CDS.1143 or Eggerthella_lenta_28B.CDS.2981_CDS or Eggerthella_lenta_28B.CDS.1204_CDS or Eggerthella_lenta_28B.CDS.2871_CDS or Eggerthella_lenta_28B.CDS.2315_CDS or Eggerthella_lenta_28B.CDS.2986_CDS or Eggerthella_lenta_28B.CDS.2971 or Eggerthella_lenta_28B.CDS.2964_CDS or Eggerthella_lenta_28B.CDS.1215_CDS or Eggerthella_lenta_28B.CDS.2986 or Eggerthella_lenta_28B.CDS.2975_CDS or Eggerthella_lenta_28B.CDS.2975 or Eggerthella_lenta_28B.CDS.2981 or Eggerthella_lenta_28B.CDS.2315 or Eggerthella_lenta_28B.CDS.1215 or Eggerthella_lenta_28B.CDS.2842 or Eggerthella_lenta_28B.CDS.1406_CDS or Eggerthella_lenta_28B.CDS.1582_CDS or Eggerthella_lenta_28B.CDS.1169 or Eggerthella_lenta_28B.CDS.2971_CDS or Eggerthella_lenta_28B.CDS.2842_CDS or Eggerthella_lenta_28B.CDS.1169_CDS or Eggerthella_lenta_28B.CDS.2871 or Eggerthella_lenta_28B.CDS.1079_CDS or Eggerthella_lenta_28B.CDS.1079 or Eggerthella_lenta_28B.CDS.2964 or Eggerthella_lenta_28B.CDS.1582 or Eggerthella_lenta_28B.CDS.1204) and (Eggerthella_lenta_28B.CDS.2566_CDS or Eggerthella_lenta_28B.CDS.1076_CDS or Eggerthella_lenta_28B.CDS.2566 or Eggerthella_lenta_28B.CDS.1211 or Eggerthella_lenta_28B.CDS.804_CDS or Eggerthella_lenta_28B.CDS.1165 or Eggerthella_lenta_28B.CDS.1579 or Eggerthella_lenta_28B.CDS.7 or Eggerthella_lenta_28B.CDS.7_CDS or Eggerthella_lenta_28B.CDS.1076 or Eggerthella_lenta_28B.CDS.804 or Eggerthella_lenta_28B.CDS.1579_CDS or Eggerthella_lenta_28B.CDS.1165_CDS or Eggerthella_lenta_28B.CDS.1211_CDS) and (Eggerthella_lenta_28B.CDS.46_CDS or Eggerthella_lenta_28B.CDS.1213_CDS or Eggerthella_lenta_28B.CDS.1213 or Eggerthella_lenta_28B.CDS.1166_CDS or Eggerthella_lenta_28B.CDS.803_CDS or Eggerthella_lenta_28B.CDS.1321 or Eggerthella_lenta_28B.CDS.1078 or Eggerthella_lenta_28B.CDS.1166 or Eggerthella_lenta_28B.CDS.1212 or Eggerthella_lenta_28B.CDS.2567_CDS or Eggerthella_lenta_28B.CDS.1580 or Eggerthella_lenta_28B.CDS.8 or Eggerthella_lenta_28B.CDS.1167 or Eggerthella_lenta_28B.CDS.1077_CDS or Eggerthella_lenta_28B.CDS.8_CDS or Eggerthella_lenta_28B.CDS.1212_CDS or Eggerthella_lenta_28B.CDS.2567 or Eggerthella_lenta_28B.CDS.1078_CDS or Eggerthella_lenta_28B.CDS.803 or Eggerthella_lenta_28B.CDS.1167_CDS or Eggerthella_lenta_28B.CDS.1580_CDS or Eggerthella_lenta_28B.CDS.1077 or Eggerthella_lenta_28B.CDS.46 or Eggerthella_lenta_28B.CDS.1321_CDS). MetaNetX MNXR26703.
- 2-Demethylmenaquinol 8 + Dimethyl sulfoxide => 2-Demethylmenaquinone 8 + Dimethyl sulfide + H2O in the cytosol. Dimethyl sulfoxide reductase (Demethylmenaquinol 8) (EC 1.8.5.3), encoded by (Eggerthella_lenta_28B.CDS.1211_CDS or Eggerthella_lenta_28B.CDS.1165_CDS or Eggerthella_lenta_28B.CDS.1579_CDS or Eggerthella_lenta_28B.CDS.804 or Eggerthella_lenta_28B.CDS.7_CDS or Eggerthella_lenta_28B.CDS.1076 or Eggerthella_lenta_28B.CDS.1579 or Eggerthella_lenta_28B.CDS.7 or Eggerthella_lenta_28B.CDS.804_CDS or Eggerthella_lenta_28B.CDS.1211 or Eggerthella_lenta_28B.CDS.2566_CDS or Eggerthella_lenta_28B.CDS.1076_CDS or Eggerthella_lenta_28B.CDS.2566 or Eggerthella_lenta_28B.CDS.1165) and (Eggerthella_lenta_28B.CDS.803_CDS or Eggerthella_lenta_28B.CDS.1166_CDS or Eggerthella_lenta_28B.CDS.1321 or Eggerthella_lenta_28B.CDS.1213 or Eggerthella_lenta_28B.CDS.1213_CDS or Eggerthella_lenta_28B.CDS.1212 or Eggerthella_lenta_28B.CDS.1166 or Eggerthella_lenta_28B.CDS.1078 or Eggerthella_lenta_28B.CDS.46_CDS or Eggerthella_lenta_28B.CDS.8 or Eggerthella_lenta_28B.CDS.1580 or Eggerthella_lenta_28B.CDS.2567_CDS or Eggerthella_lenta_28B.CDS.2567 or Eggerthella_lenta_28B.CDS.1212_CDS or Eggerthella_lenta_28B.CDS.8_CDS or Eggerthella_lenta_28B.CDS.1167 or Eggerthella_lenta_28B.CDS.1077_CDS or Eggerthella_lenta_28B.CDS.1077 or Eggerthella_lenta_28B.CDS.1580_CDS or Eggerthella_lenta_28B.CDS.1321_CDS or Eggerthella_lenta_28B.CDS.46 or Eggerthella_lenta_28B.CDS.1078_CDS or Eggerthella_lenta_28B.CDS.1167_CDS or Eggerthella_lenta_28B.CDS.803) and (Eggerthella_lenta_28B.CDS.2971 or Eggerthella_lenta_28B.CDS.1215_CDS or Eggerthella_lenta_28B.CDS.2964_CDS or Eggerthella_lenta_28B.CDS.2981 or Eggerthella_lenta_28B.CDS.1215 or Eggerthella_lenta_28B.CDS.2315 or Eggerthella_lenta_28B.CDS.2986 or Eggerthella_lenta_28B.CDS.2975_CDS or Eggerthella_lenta_28B.CDS.2975 or Eggerthella_lenta_28B.CDS.2842 or Eggerthella_lenta_28B.CDS.1406_CDS or Eggerthella_lenta_28B.CDS.1406 or Eggerthella_lenta_28B.CDS.1143_CDS or Eggerthella_lenta_28B.CDS.1143 or Eggerthella_lenta_28B.CDS.2315_CDS or Eggerthella_lenta_28B.CDS.2871_CDS or Eggerthella_lenta_28B.CDS.2981_CDS or Eggerthella_lenta_28B.CDS.1204_CDS or Eggerthella_lenta_28B.CDS.2986_CDS or Eggerthella_lenta_28B.CDS.1079_CDS or Eggerthella_lenta_28B.CDS.2871 or Eggerthella_lenta_28B.CDS.2964 or Eggerthella_lenta_28B.CDS.1582 or Eggerthella_lenta_28B.CDS.1079 or Eggerthella_lenta_28B.CDS.1204 or Eggerthella_lenta_28B.CDS.1169 or Eggerthella_lenta_28B.CDS.1582_CDS or Eggerthella_lenta_28B.CDS.2971_CDS or Eggerthella_lenta_28B.CDS.2842_CDS or Eggerthella_lenta_28B.CDS.1169_CDS). MetaNetX MNXR26772.
- Formate [cytosol] + 3 H+ [cytosol] + Ubiquinone-8 [cytosol] => CO2 [cytosol] + 2 H+ [extracellular space] + Ubiquinol-8 [cytosol]. formate dehydrogenase (quinone-8: 2 protons) (EC 1.1.5.6), encoded by unknown gene and (Eggerthella_lenta_28B.CDS.2009_CDS or Eggerthella_lenta_28B.CDS.2009) and unknown genes and (Eggerthella_lenta_28B.CDS.1746 or Eggerthella_lenta_28B.CDS.1746_CDS) and (Eggerthella_lenta_28B.CDS.1320 or Eggerthella_lenta_28B.CDS.1319_CDS or Eggerthella_lenta_28B.CDS.1320_CDS or Eggerthella_lenta_28B.CDS.1319). MetaNetX MNXR68954.
- H+ + NADH + Riboflavin => NAD+ + Reduced riboflavin in the cytosol. flavin reductase (NAD) (EC 1.5.1.36, 1.5.1.41), encoded by Eggerthella_lenta_28B.CDS.1748 or Eggerthella_lenta_28B.CDS.1748_CDS. MetaNetX MNXR82867.
- Hydrogen [cytosol] + 2 H+ [cytosol] + Ubiquinone-8 [cytosol] => 2 H+ [extracellular space] + Ubiquinol-8 [cytosol]. hydrogenase (ubiquinone-8: 2 protons) (EC 1.12.99.6), encoded by unknown genes and (Eggerthella_lenta_28B.CDS.2265_CDS or Eggerthella_lenta_28B.CDS.2265) and unknown gene. MetaNetX MNXR69266.
- 2 H+ [cytosol] + Nitrate [cytosol] + Ubiquinol-8 [cytosol] => H2O [cytosol] + 2 H+ [extracellular space] + Nitrite [cytosol] + Ubiquinone-8 [cytosol]. Nitrate reductase (Ubiquinol-8) (EC 1.7.99.4), encoded by (Eggerthella_lenta_28B.CDS.1257 or Eggerthella_lenta_28B.CDS.1257_CDS) or ((Eggerthella_lenta_28B.CDS.1254_CDS or Eggerthella_lenta_28B.CDS.2984_CDS or Eggerthella_lenta_28B.CDS.2319_CDS or Eggerthella_lenta_28B.CDS.1254 or Eggerthella_lenta_28B.CDS.2984 or Eggerthella_lenta_28B.CDS.2319) and unknown genes and (Eggerthella_lenta_28B.CDS.1258 or Eggerthella_lenta_28B.CDS.1258_CDS)). MetaNetX MNXR55771.
- 6 Ferricytochrome c + 2 H2O + Ammonium <=> 6 Ferrocytochrome C + 8 H+ + Nitrite in the cytosol. Cytochrome c nitrite reductase (EC 1.7.2.2), encoded by Eggerthella_lenta_28B.CDS.2464_CDS or Eggerthella_lenta_28B.CDS.2464. MetaNetX MNXR93873.
- 2 H+ [cytosol] + Menaquinol 8 [cytosol] + Nitrate [cytosol] => H2O [cytosol] + 2 H+ [extracellular space] + Menaquinone 8 [cytosol] + Nitrite [cytosol]. Nitrate reductase (Menaquinol-8) (EC 1.7.99.4), encoded by Eggerthella_lenta_28B.CDS.1257_CDS or Eggerthella_lenta_28B.CDS.1257. MetaNetX MNXR69545.
- H+ + Menaquinol 8 + Trimethylamine N-oxide => H2O + Menaquinone 8 + trimethylamine in the cytosol. Trimethylamine N-oxide reductase (menaquinol 8) (EC 1.6.6.9), encoded by (Eggerthella_lenta_28B.CDS.2842_CDS or Eggerthella_lenta_28B.CDS.1169_CDS or Eggerthella_lenta_28B.CDS.1169 or Eggerthella_lenta_28B.CDS.1582_CDS or Eggerthella_lenta_28B.CDS.2971_CDS or Eggerthella_lenta_28B.CDS.2964 or Eggerthella_lenta_28B.CDS.1582 or Eggerthella_lenta_28B.CDS.1079 or Eggerthella_lenta_28B.CDS.1204 or Eggerthella_lenta_28B.CDS.1079_CDS or Eggerthella_lenta_28B.CDS.2871 or Eggerthella_lenta_28B.CDS.2315_CDS or Eggerthella_lenta_28B.CDS.2871_CDS or Eggerthella_lenta_28B.CDS.2981_CDS or Eggerthella_lenta_28B.CDS.1204_CDS or Eggerthella_lenta_28B.CDS.2986_CDS or Eggerthella_lenta_28B.CDS.1406 or Eggerthella_lenta_28B.CDS.1143_CDS or Eggerthella_lenta_28B.CDS.1143 or Eggerthella_lenta_28B.CDS.1215 or Eggerthella_lenta_28B.CDS.2981 or Eggerthella_lenta_28B.CDS.2315 or Eggerthella_lenta_28B.CDS.2986 or Eggerthella_lenta_28B.CDS.2975_CDS or Eggerthella_lenta_28B.CDS.2975 or Eggerthella_lenta_28B.CDS.1406_CDS or Eggerthella_lenta_28B.CDS.2842 or Eggerthella_lenta_28B.CDS.2971 or Eggerthella_lenta_28B.CDS.1215_CDS or Eggerthella_lenta_28B.CDS.2964_CDS) and (Eggerthella_lenta_28B.CDS.2567_CDS or Eggerthella_lenta_28B.CDS.1580 or Eggerthella_lenta_28B.CDS.8 or Eggerthella_lenta_28B.CDS.46_CDS or Eggerthella_lenta_28B.CDS.1078 or Eggerthella_lenta_28B.CDS.1212 or Eggerthella_lenta_28B.CDS.1166 or Eggerthella_lenta_28B.CDS.1213_CDS or Eggerthella_lenta_28B.CDS.1166_CDS or Eggerthella_lenta_28B.CDS.1213 or Eggerthella_lenta_28B.CDS.803_CDS or Eggerthella_lenta_28B.CDS.1321 or Eggerthella_lenta_28B.CDS.803 or Eggerthella_lenta_28B.CDS.1167_CDS or Eggerthella_lenta_28B.CDS.1078_CDS or Eggerthella_lenta_28B.CDS.1321_CDS or Eggerthella_lenta_28B.CDS.46 or Eggerthella_lenta_28B.CDS.1580_CDS or Eggerthella_lenta_28B.CDS.1077 or Eggerthella_lenta_28B.CDS.1077_CDS or Eggerthella_lenta_28B.CDS.1167 or Eggerthella_lenta_28B.CDS.1212_CDS or Eggerthella_lenta_28B.CDS.8_CDS or Eggerthella_lenta_28B.CDS.2567) and (Eggerthella_lenta_28B.CDS.1211_CDS or Eggerthella_lenta_28B.CDS.1165_CDS or Eggerthella_lenta_28B.CDS.1579_CDS or Eggerthella_lenta_28B.CDS.804 or Eggerthella_lenta_28B.CDS.1076 or Eggerthella_lenta_28B.CDS.7_CDS or Eggerthella_lenta_28B.CDS.7 or Eggerthella_lenta_28B.CDS.1579 or Eggerthella_lenta_28B.CDS.804_CDS or Eggerthella_lenta_28B.CDS.2566_CDS or Eggerthella_lenta_28B.CDS.1076_CDS or Eggerthella_lenta_28B.CDS.1211 or Eggerthella_lenta_28B.CDS.2566 or Eggerthella_lenta_28B.CDS.1165). MetaNetX MNXR26708.
- 2-Demethylmenaquinol 8 + H+ + Trimethylamine N-oxide => 2-Demethylmenaquinone 8 + H2O + trimethylamine in the cytosol. Trimethylamine N-oxide reductase (demethylmenaquinol 8) (EC 1.6.6.9), encoded by (Eggerthella_lenta_28B.CDS.2315 or Eggerthella_lenta_28B.CDS.1215 or Eggerthella_lenta_28B.CDS.2981 or Eggerthella_lenta_28B.CDS.2986 or Eggerthella_lenta_28B.CDS.2975_CDS or Eggerthella_lenta_28B.CDS.2975 or Eggerthella_lenta_28B.CDS.2842 or Eggerthella_lenta_28B.CDS.1406_CDS or Eggerthella_lenta_28B.CDS.2971 or Eggerthella_lenta_28B.CDS.1215_CDS or Eggerthella_lenta_28B.CDS.2964_CDS or Eggerthella_lenta_28B.CDS.2315_CDS or Eggerthella_lenta_28B.CDS.2871_CDS or Eggerthella_lenta_28B.CDS.2981_CDS or Eggerthella_lenta_28B.CDS.1204_CDS or Eggerthella_lenta_28B.CDS.2986_CDS or Eggerthella_lenta_28B.CDS.1406 or Eggerthella_lenta_28B.CDS.1143_CDS or Eggerthella_lenta_28B.CDS.1143 or Eggerthella_lenta_28B.CDS.2964 or Eggerthella_lenta_28B.CDS.1582 or Eggerthella_lenta_28B.CDS.1079 or Eggerthella_lenta_28B.CDS.1204 or Eggerthella_lenta_28B.CDS.1079_CDS or Eggerthella_lenta_28B.CDS.2871 or Eggerthella_lenta_28B.CDS.2842_CDS or Eggerthella_lenta_28B.CDS.1169_CDS or Eggerthella_lenta_28B.CDS.1169 or Eggerthella_lenta_28B.CDS.1582_CDS or Eggerthella_lenta_28B.CDS.2971_CDS) and (Eggerthella_lenta_28B.CDS.1579_CDS or Eggerthella_lenta_28B.CDS.804 or Eggerthella_lenta_28B.CDS.1211_CDS or Eggerthella_lenta_28B.CDS.1165_CDS or Eggerthella_lenta_28B.CDS.804_CDS or Eggerthella_lenta_28B.CDS.2566_CDS or Eggerthella_lenta_28B.CDS.1076_CDS or Eggerthella_lenta_28B.CDS.2566 or Eggerthella_lenta_28B.CDS.1211 or Eggerthella_lenta_28B.CDS.1165 or Eggerthella_lenta_28B.CDS.7_CDS or Eggerthella_lenta_28B.CDS.1076 or Eggerthella_lenta_28B.CDS.7 or Eggerthella_lenta_28B.CDS.1579) and (Eggerthella_lenta_28B.CDS.8 or Eggerthella_lenta_28B.CDS.1580 or Eggerthella_lenta_28B.CDS.2567_CDS or Eggerthella_lenta_28B.CDS.1078 or Eggerthella_lenta_28B.CDS.1166 or Eggerthella_lenta_28B.CDS.1212 or Eggerthella_lenta_28B.CDS.1213_CDS or Eggerthella_lenta_28B.CDS.1213 or Eggerthella_lenta_28B.CDS.1166_CDS or Eggerthella_lenta_28B.CDS.803_CDS or Eggerthella_lenta_28B.CDS.1321 or Eggerthella_lenta_28B.CDS.46_CDS or Eggerthella_lenta_28B.CDS.46 or Eggerthella_lenta_28B.CDS.1321_CDS or Eggerthella_lenta_28B.CDS.1580_CDS or Eggerthella_lenta_28B.CDS.1077 or Eggerthella_lenta_28B.CDS.803 or Eggerthella_lenta_28B.CDS.1167_CDS or Eggerthella_lenta_28B.CDS.1078_CDS or Eggerthella_lenta_28B.CDS.8_CDS or Eggerthella_lenta_28B.CDS.1212_CDS or Eggerthella_lenta_28B.CDS.2567 or Eggerthella_lenta_28B.CDS.1077_CDS or Eggerthella_lenta_28B.CDS.1167). MetaNetX MNXR26771.

Genes: Eggerthella_lenta_28B.CDS.693_CDS, Eggerthella_lenta_28B.CDS.693, Eggerthella_lenta_28B.CDS.694, Eggerthella_lenta_28B.CDS.694_CDS, Eggerthella_lenta_28B.CDS.695, Eggerthella_lenta_28B.CDS.695_CDS, Eggerthella_lenta_28B.CDS.696, Eggerthella_lenta_28B.CDS.696_CDS, Eggerthella_lenta_28B.CDS.697_CDS, Eggerthella_lenta_28B.CDS.697, Eggerthella_lenta_28B.CDS.2265, Eggerthella_lenta_28B.CDS.2265_CDS, Eggerthella_lenta_28B.CDS.2264, Eggerthella_lenta_28B.CDS.2264_CDS, Eggerthella_lenta_28B.CDS.385, Eggerthella_lenta_28B.CDS.2611_CDS, Eggerthella_lenta_28B.CDS.3010, Eggerthella_lenta_28B.CDS.2604_CDS, Eggerthella_lenta_28B.CDS.3010_CDS, Eggerthella_lenta_28B.CDS.2604, Eggerthella_lenta_28B.CDS.385_CDS, Eggerthella_lenta_28B.CDS.2611, Eggerthella_lenta_28B.CDS.384_CDS, Eggerthella_lenta_28B.CDS.3009, Eggerthella_lenta_28B.CDS.384, Eggerthella_lenta_28B.CDS.3015_CDS, Eggerthella_lenta_28B.CDS.3009_CDS, Eggerthella_lenta_28B.CDS.3076_CDS, Eggerthella_lenta_28B.CDS.3076, Eggerthella_lenta_28B.CDS.3015, Eggerthella_lenta_28B.CDS.2605, Eggerthella_lenta_28B.CDS.2605_CDS, Eggerthella_lenta_28B.CDS.1143_CDS, Eggerthella_lenta_28B.CDS.1406, Eggerthella_lenta_28B.CDS.1143, Eggerthella_lenta_28B.CDS.2981_CDS, Eggerthella_lenta_28B.CDS.1204_CDS, Eggerthella_lenta_28B.CDS.2871_CDS, Eggerthella_lenta_28B.CDS.2315_CDS, Eggerthella_lenta_28B.CDS.2986_CDS, Eggerthella_lenta_28B.CDS.2971, Eggerthella_lenta_28B.CDS.2964_CDS, Eggerthella_lenta_28B.CDS.1215_CDS, Eggerthella_lenta_28B.CDS.2986, Eggerthella_lenta_28B.CDS.2975_CDS, Eggerthella_lenta_28B.CDS.2975, Eggerthella_lenta_28B.CDS.2981, Eggerthella_lenta_28B.CDS.2315, Eggerthella_lenta_28B.CDS.1215, Eggerthella_lenta_28B.CDS.2842, Eggerthella_lenta_28B.CDS.1406_CDS, Eggerthella_lenta_28B.CDS.1582_CDS, Eggerthella_lenta_28B.CDS.1169, Eggerthella_lenta_28B.CDS.2971_CDS, Eggerthella_lenta_28B.CDS.2842_CDS, Eggerthella_lenta_28B.CDS.1169_CDS, Eggerthella_lenta_28B.CDS.2871, Eggerthella_lenta_28B.CDS.1079_CDS, Eggerthella_lenta_28B.CDS.1079, Eggerthella_lenta_28B.CDS.2964, Eggerthella_lenta_28B.CDS.1582, Eggerthella_lenta_28B.CDS.1204, Eggerthella_lenta_28B.CDS.2566_CDS, Eggerthella_lenta_28B.CDS.1076_CDS, Eggerthella_lenta_28B.CDS.2566, Eggerthella_lenta_28B.CDS.1211, Eggerthella_lenta_28B.CDS.804_CDS, Eggerthella_lenta_28B.CDS.1165, Eggerthella_lenta_28B.CDS.1579, Eggerthella_lenta_28B.CDS.7, Eggerthella_lenta_28B.CDS.7_CDS, Eggerthella_lenta_28B.CDS.1076, Eggerthella_lenta_28B.CDS.804, Eggerthella_lenta_28B.CDS.1579_CDS, Eggerthella_lenta_28B.CDS.1165_CDS, Eggerthella_lenta_28B.CDS.1211_CDS, Eggerthella_lenta_28B.CDS.46_CDS, Eggerthella_lenta_28B.CDS.1213_CDS, Eggerthella_lenta_28B.CDS.1213, Eggerthella_lenta_28B.CDS.1166_CDS, Eggerthella_lenta_28B.CDS.803_CDS, Eggerthella_lenta_28B.CDS.1321, Eggerthella_lenta_28B.CDS.1078, Eggerthella_lenta_28B.CDS.1166, Eggerthella_lenta_28B.CDS.1212, Eggerthella_lenta_28B.CDS.2567_CDS, Eggerthella_lenta_28B.CDS.1580, Eggerthella_lenta_28B.CDS.8, Eggerthella_lenta_28B.CDS.1167, Eggerthella_lenta_28B.CDS.1077_CDS, Eggerthella_lenta_28B.CDS.8_CDS, Eggerthella_lenta_28B.CDS.1212_CDS, Eggerthella_lenta_28B.CDS.2567, Eggerthella_lenta_28B.CDS.1078_CDS, Eggerthella_lenta_28B.CDS.803, Eggerthella_lenta_28B.CDS.1167_CDS, Eggerthella_lenta_28B.CDS.1580_CDS, Eggerthella_lenta_28B.CDS.1077, Eggerthella_lenta_28B.CDS.46, Eggerthella_lenta_28B.CDS.1321_CDS, Eggerthella_lenta_28B.CDS.2009_CDS, Eggerthella_lenta_28B.CDS.2009, Eggerthella_lenta_28B.CDS.1746, Eggerthella_lenta_28B.CDS.1746_CDS, Eggerthella_lenta_28B.CDS.1320, Eggerthella_lenta_28B.CDS.1319_CDS, Eggerthella_lenta_28B.CDS.1320_CDS, Eggerthella_lenta_28B.CDS.1319, Eggerthella_lenta_28B.CDS.1748, Eggerthella_lenta_28B.CDS.1748_CDS, Eggerthella_lenta_28B.CDS.1257, Eggerthella_lenta_28B.CDS.1257_CDS, Eggerthella_lenta_28B.CDS.1254_CDS, Eggerthella_lenta_28B.CDS.2984_CDS, Eggerthella_lenta_28B.CDS.2319_CDS, Eggerthella_lenta_28B.CDS.1254, Eggerthella_lenta_28B.CDS.2984, Eggerthella_lenta_28B.CDS.2319, Eggerthella_lenta_28B.CDS.1258, Eggerthella_lenta_28B.CDS.1258_CDS, Eggerthella_lenta_28B.CDS.2464_CDS, Eggerthella_lenta_28B.CDS.2464